AGORA2 Enterococcus faecalis ERR2221203: Vitamin B12 metabolism
Organism: Enterococcus faecalis ERR2221203
10 reactions.

1. Cobinamide adenyltransferase, EC 2.5.1.17
   ATP + Cobinamide + H+ <=> Adenosyl cobinamide + triphosphate(5-)  (cytosol)

2. Adenosyl cobinamide kinase, EC 2.7.1.156
   Adenosyl cobinamide + ATP => Adenosyl cobinamide phosphate + ADP + H+  (cytosol)

3. Adenosyl cobinamide phosphate guanyltransferase, EC 2.7.1.156
   Adenosyl cobinamide phosphate + GTP + H+ => Adenosine-GDP-cobinamide + Diphosphate  (cytosol)

4. Adenosylcobalamin 5-phosphate synthase, EC 3.1.3.73
   Adenosine-GDP-cobinamide + N1-(alpha-D-ribosyl)-5,6-dimethylbenzimidazole => Adenosylcobalamin + GMP + H+  (cytosol)

5. Oxygen Independent coproporphyrinogen-III oxidase, EC 1.3.99.22
   2 S-Adenosyl-L-methionine + Coproporphyrinogen III => 2 CO2 + 2 5-Deoxyadenosine + 2 L-methionine + Protoporphyrinogen IX  (cytosol)

6. protoporphyrinogen oxidase (anaerobic), EC 1.3.3.4
   3 Fumarate + Protoporphyrinogen IX => Protoporphyrin + 3 Succinate  (cytosol)

7. alpha-ribazole 5-phosphate phosphatase, EC 3.1.3.-
   N1-(5-Phospho-alpha-D-ribosyl)-5,6-dimethylbenzimidazole + H2O => phosphate + N1-(alpha-D-ribosyl)-5,6-dimethylbenzimidazole  (cytosol)

8. uroporphyrinogen methyltransferase, EC 2.1.1.107
   2 S-Adenosyl-L-methionine + Uroporphyrinogen III => 2 S-Adenosyl-L-homocysteine + dihydrosirohydrochlorin + H+  (cytosol)

9. sirohydrochlorin dehydrogenase (NAD), EC 1.3.1.76, 2.1.1.107
   dihydrosirohydrochlorin + NAD+ => H+ + NADH + sirohydrochlorin  (cytosol)

10. sirohydrochlorin ferrochelatase, EC 2.1.1.107, 1.3.1.76, 4.99.1.4
   Fe2+ + sirohydrochlorin => 3 H+ + Siroheme  (cytosol)